Pyruvate metabolism in Sulfurimonas gotlandica GD1
Subsystem of EMBL GEMs Sulfurimonas gotlandica GD1, a genome-scale metabolic model of Sulfurimonas gotlandica GD1. It holds 5 reactions and 7 genes.
The model file names no subsystems; reactions are grouped by the subsystem or pathway that their identifiers have in BiGG, VMH, KEGG or MetaCyc, so a group may be only a fragment of its pathway.

1. Acetate kinase (ACKr), EC 2.7.2.15
   Acetate + ATP ⇌ Acetyl phosphate + ADP  (cytosol)
   Genes: WP_008336727.1 or WP_008337676.1

2. Phosphotransacetylase (PTAr), EC 2.3.1.8
   Acetyl-CoA + Phosphate ⇌ Acetyl phosphate + CoA  (cytosol)
   Genes: WP_008338009.1

3. Acetyl-CoA synthetase (ACS), EC 6.2.1.1
   Acetate + ATP + CoA → Acetyl-CoA + AMP + Diphosphate  (cytosol)
   Genes: WP_008337757.1

4. Aldose reductase (acetol) (ALR3)
   Acetol + H+ + NADPH → (S)-Propane-1,2-diol + NADP+  (cytosol)

5. Oxaloacetate decarboxylase (OAADC), EC 4.1.1.3
   H+ + Oxaloacetate → CO2 + Pyruvate  (cytosol)
   Genes: WP_008339672.1 and WP_008339705.1 and WP_008339859.1